Peptidyl-diphthamide biosynthesis in Neophocaena asiaeorientalis asiaeorientalis

Class: Protein modification. Proteins placed by automatic annotation (unreviewed entries).

Member: diphthine--ammonia ligase (EC 6.3.1.14). Genes: DPH6 (A0A341ACF6)
  diphthine-[translation elongation factor 2] + NH4(+) + ATP = diphthamide-[translation elongation factor 2] + AMP + diphosphate + H(+) [RHEA:19753]
Member: 2-(3-amino-3-carboxypropyl)histidine synthase (EC 2.5.1.108). Genes: DPH1 (A0A341AQ04)
  L-histidyl-[translation elongation factor 2] + S-adenosyl-L-methionine = 2-[(3S)-amino-3-carboxypropyl]-L-histidyl-[translation elongation factor 2] + S-methyl-5'-thioadenosine + H(+) [RHEA:36783]
Member: diphthine methyl ester synthase (EC 2.1.1.314). Genes: DPH5 (A0A341BWA0)
  2-[(3S)-amino-3-carboxypropyl]-L-histidyl-[translation elongation factor 2] + 4 S-adenosyl-L-methionine = diphthine methyl ester-[translation elongation factor 2] + 4 S-adenosyl-L-homocysteine + 3 H(+) [RHEA:42652]
Other members. Genes: DPH2 (A0A341CMY8)
